A KEGG organism pathway
Organism: Limosilactobacillus oris (Prokaryotes > Bacteria > Bacilli > Limosilactobacillus)
The steps and any description are KEGG's general ones. This genome's genes are matched to them by orthology.

[Reactions]
Benzoyl phosphate => Benzoate. Benzoyl phosphate + H2O <=> Benzoate + Orthophosphate (R01421, EC 3.6.1.7). Catalysed by acylphosphatase: AYI71_12450.
Benzamide => Benzoate. Benzamide + H2O <=> Benzoate + Ammonia (R05590, EC 3.5.1.4). Catalysed by amidase: AYI71_13065.

Name of this pathway: Aminobenzoate degradation - Limosilactobacillus oris
KEGG pathway lor00627
Class: Metabolism > Xenobiotics biodegradation and metabolism
